# Pathogenic Escherichia coli infection - Lelliottia amnigena
KEGG pathway laz05130
Organism: Lelliottia amnigena (Prokaryotes > Bacteria > Enterobacteria > Lelliottia)
Derived from the reference map by orthology, which does not show that the pathway is active here.
Class: Human Diseases > Infectious disease: bacterial

Genes:
  A8A57_08745: type I glyceraldehyde-3-phosphate dehydrogenase [K00134; EC 1.2.1.12]
  A8A57_10415: type I glyceraldehyde-3-phosphate dehydrogenase [K00134; EC 1.2.1.12]
